MapMan bin: Solute transport > carrier-mediated transport > MFS superfamily > SP family
Species: Aquilegia oxysepala
Database: MapMan bin assignment (PLAZA 5.0)
Identifier: 24.2.2.1
Parent bin: Solute transport > carrier-mediated transport > MFS superfamily
Child terms with annotated genes: Solute transport > carrier-mediated transport > MFS superfamily > SP family > hexose transporter (SGB/GlcT) (4); Solute transport > carrier-mediated transport > MFS superfamily > SP family > hexose transporter (VGT) (2); Solute transport > carrier-mediated transport > MFS superfamily > SP family > inositol transporter (INT) (6); Solute transport > carrier-mediated transport > MFS superfamily > SP family > monosaccharide transporter (AZT) (2); Solute transport > carrier-mediated transport > MFS superfamily > SP family > monosaccharide transporter (ERD6) (6); Solute transport > carrier-mediated transport > MFS superfamily > SP family > monosaccharide transporter (STP) (12); Solute transport > carrier-mediated transport > MFS superfamily > SP family > polyol/monosaccharide transporter (PLT) (8)

Solute transport > carrier-mediated transport > MFS superfamily > SP family > hexose transporter (SGB/GlcT) (4):
Aqoxy3G03960, Aqoxy7G01581, Aqoxy1G00404, Aqoxy1G02943

Solute transport > carrier-mediated transport > MFS superfamily > SP family > hexose transporter (VGT) (2):
Aqoxy2G02307, Aqoxy3G02090

Solute transport > carrier-mediated transport > MFS superfamily > SP family > inositol transporter (INT) (6):
Aqoxy2G01144, Aqoxy2G02039, Aqoxy2G04106, Aqoxy4G00064, Aqoxy4G02201, Aqoxy4G03278

Solute transport > carrier-mediated transport > MFS superfamily > SP family > monosaccharide transporter (AZT) (2):
Aqoxy5G00972, Aqoxy6G01558

Solute transport > carrier-mediated transport > MFS superfamily > SP family > monosaccharide transporter (ERD6) (6):
Aqoxy2G03164, Aqoxy2G03177, Aqoxy2G03178, Aqoxy5G00576, Aqoxy5G01612, Aqoxy6G01127

Solute transport > carrier-mediated transport > MFS superfamily > SP family > monosaccharide transporter (STP) (12):
Aqoxy1G03472, Aqoxy1G03225, Aqoxy7G00831_Aqoxy7G00832, Aqoxy7G00491, Aqoxy7G03910, Aqoxy3G04091, Aqoxy2G03357, Aqoxy2G03362, Aqoxy5G02449, Aqoxy4G00080, Aqoxy7G01495, Aqoxy2G02625

Solute transport > carrier-mediated transport > MFS superfamily > SP family > polyol/monosaccharide transporter (PLT) (8):
Aqoxy1G02570 Aqoxy4G01172 Aqoxy6G01061 Aqoxy6G01062 Aqoxy6G01065 Aqoxy6G01066 Aqoxy6G01068 Aqoxy7G01656
